# C5-Branched dibasic acid metabolism - Achromobacter deleyi
KEGG pathway ady00660
Organism: Achromobacter deleyi (Prokaryotes > Bacteria > Betaproteobacteria > Achromobacter)
Projected from a reference pathway through KEGG orthologs, so not all of it need apply to this organism.
Class: Metabolism > Carbohydrate metabolism

Isoleucine biosynthesis, pyruvate => 2-oxobutanoate (module M00535, partly present):
Step 1: Pyruvate => (R)-2-Methylmalate. Reaction R07399. No gene is listed for this step.
Step 2: (R)-2-Methylmalate <=> 2-Methylmaleate. (R)-2-Methylmalate <=> 2-Methylmaleate + H2O (R03896, EC 4.2.1.35). Catalysed by 3-isopropylmalate/(R)-2-methylmalate dehydratase large subunit: HLG70_25220, leuC (HLG70_22815), HLG70_10530, leuC (HLG70_12275); 3-isopropylmalate/(R)-2-methylmalate dehydratase small subunit: leuD (HLG70_22820), HLG70_10525, leuD (HLG70_12270).
Step 3: 2-Methylmaleate <=> D-erythro-3-Methylmalate. 2-Methylmaleate + H2O <=> D-erythro-3-Methylmalate (R03898, EC 4.2.1.35). Catalysed by 3-isopropylmalate/(R)-2-methylmalate dehydratase large subunit: HLG70_25220, leuC, HLG70_10530; 3-isopropylmalate/(R)-2-methylmalate dehydratase small subunit: leuD, HLG70_10525.
Step 4: D-erythro-3-Methylmalate <=> 2-Oxobutanoate. 2-Oxobutanoate + CO2 + NADH + H+ <=> D-erythro-3-Methylmalate + NAD+ (R00994, EC 1.1.1.85). Catalysed by 3-isopropylmalate dehydrogenase: HLG70_24895, HLG70_04050, leuB (HLG70_12265).

Further reactions:
- Pyruvate => (S)-2-Acetolactate. (S)-2-Acetolactate + CO2 <=> 2 Pyruvate (R00226, EC 2.2.1.6). Catalysed by acetolactate synthase I/II/III large subunit: HLG70_17855, ilvB (HLG70_21405), HLG70_26820, HLG70_28605, HLG70_28685, HLG70_08070, HLG70_08095, HLG70_10845, HLG70_16345; acetolactate synthase I/III small subunit: ilvN (HLG70_16340).
- Itaconate <=> Itaconyl-CoA. ATP + Itaconate + CoA <=> ADP + Orthophosphate + Itaconyl-CoA (R02404, EC 6.2.1.5). Catalysed by succinyl-CoA synthetase alpha subunit: sucD (HLG70_13715); succinyl-CoA synthetase beta subunit: sucC (HLG70_13720).
- Itaconyl-CoA <=> Itaconate. Succinyl-CoA + Itaconate <=> Succinate + Itaconyl-CoA (R02407, EC 2.8.3.-). Catalysed by itaconate CoA-transferase: HLG70_17355, HLG70_10740.
- (3S)-Citramalyl-CoA <=> Pyruvate. (3S)-Citramalyl-CoA <=> Acetyl-CoA + Pyruvate (R00237, EC 4.1.3.25). Catalysed by (S)-citramalyl-CoA lyase: HLG70_17350.
- (3S)-Citramalyl-CoA <=> Itaconyl-CoA. (3S)-Citramalyl-CoA <=> Itaconyl-CoA + H2O (R02491, EC 4.2.1.56). Catalysed by itaconyl-CoA hydratase / mesaconyl-C4 CoA hydratase: HLG70_17360.
- (S)-2-Methylmalate <=> (3S)-Citramalyl-CoA. Succinyl-CoA + (S)-2-Methylmalate <=> Succinate + (3S)-Citramalyl-CoA (R03154, EC 2.8.3.22). Catalysed by itaconate CoA-transferase: HLG70_17355, HLG70_10740.
